# Protein degradation > peptide tagging > Ubiquitin (UBQ)-anchor addition (ubiquitylation) > UBQ-ligase E3 activities > Cullin-based ubiquitylation complexes > CUL4-DDB1 ubiquitination complexes > COP10-DET1 (CDD) subcomplex > DET1 regulator component

Organism: Ostreococcus lucimarinus
Source: MapMan bin assignment (Mercator4 X4, Ensembl Plants 39)

Genes assigned to this bin (1):
- OSTLU_16748 (predicted protein)

Identifier: 19.4.1.5.4.3.2.3
Parent bin: Protein degradation > peptide tagging > Ubiquitin (UBQ)-anchor addition (ubiquitylation) > UBQ-ligase E3 activities > Cullin-based ubiquitylation complexes > CUL4-DDB1 ubiquitination complexes > COP10-DET1 (CDD) subcomplex
